DUMP biosynthesis in Paracandidimonas soli

Class: Pyrimidine metabolism. Proteins placed by automatic annotation (unreviewed entries).

Sub-pathway: dUMP from dCTP (dUTP route)
Step 2 of 2: dUTP diphosphatase (EC 3.6.1.23). Genes: dut (EV686_102364, A0A4R3VC14)
  dUTP + H2O = dUMP + diphosphate + H(+) [RHEA:10248]
